Predicted complex BACC1-BPTF-HMGXB4-MAGEA3 and others
Organism: Homo sapiens
Complex Portal accession: CPX-11392

Components:
- SMARCA1 (SWI/SNF-related matrix-associated actin-dependent regulator of chromatin subfamily A member 1, UniProt P28370)
- MAGEA3 (Melanoma-associated antigen 3, UniProt P43357)
- MAGEA6 (Melanoma-associated antigen 6, UniProt P43360)
- BPTF (Nucleosome-remodeling factor subunit BPTF, UniProt Q12830)
- BACC1 (BPTF-associated chromatin complex component 1, UniProt Q8IXM2)
- HMGXB4 (HMG domain-containing protein 4, UniProt Q9UGU5)

hu.MAP: huMAP3_09198.1
Evidence: machine learning method evidence used in automatic assertion (ECO:0008004)